L-proline biosynthesis in Solidesulfovibrio aerotolerans

Class: Amino-acid biosynthesis. Proteins placed by automatic annotation (unreviewed entries).

Sub-pathway: L-glutamate 5-semialdehyde from L-glutamate
Step 1 of 2: glutamate 5-kinase (EC 2.7.2.11). Genes: proB (GTA51_11145, A0A7C9IL87)
  L-glutamate + ATP = L-glutamyl 5-phosphate + ADP [RHEA:14877]
Step 2 of 2: glutamate-5-semialdehyde dehydrogenase (EC 1.2.1.41). Genes: proA (GTA51_05845, A0A7C9J8A5)
  L-glutamate 5-semialdehyde + phosphate + NADP(+) = L-glutamyl 5-phosphate + NADPH + H(+) [RHEA:19541]

Sub-pathway: L-proline from L-glutamate 5-semialdehyde
Step 1 of 1: pyrroline-5-carboxylate reductase (EC 1.5.1.2). Genes: proC (GTA51_18680, A0A7C9N7E2)
  L-proline + NADP(+) = (S)-1-pyrroline-5-carboxylate + NADPH + 2 H(+) [RHEA:14109]
  L-proline + NAD(+) = (S)-1-pyrroline-5-carboxylate + NADH + 2 H(+) [RHEA:14105]
